# Dursun Syndrome

Organism: Mus musculus
Source: Rat Genome Database disease ontology annotations
Evidence codes: ISO sequence orthology

Genes annotated directly (1):
- G6pc3 (glucose 6 phosphatase, catalytic, 3): ISO from ClinVar PMID:24033266

Identifier: DOID:9003802
Synonyms: pulmonary arterial hypertension, leukopenia, and atrial septal defect
Parent terms: is a severe congenital neutropenia 4; is a atrial heart septal defect; is a syndrome; is a pulmonary hypertension
